# External stimuli response > pathogen > pattern-triggered immunity (PTI) network > nematode elicitor response

Organism: Secale cereale
Source: MapMan bin assignment (PLAZA 5.0)

External stimuli response > pathogen > pattern-triggered immunity (PTI) network > nematode elicitor response > receptor protein kinase (NILR) (4):
GWHGASIY041555, GWHGASIY041553, GWHGASIY007481, GWHGASIY041552

Identifier: 26.9.1.3
Parent bin: External stimuli response > pathogen > pattern-triggered immunity (PTI) network
Child terms with annotated genes: External stimuli response > pathogen > pattern-triggered immunity (PTI) network > nematode elicitor response > receptor protein kinase (NILR) (4)
